tRNA modification in Leptospira interrogans serovar Lai 56601

Genome GCF_000092565.1 (Spirochaetota); 35 of 67 orthologous groups present.

- DusA, tRNA-dihydrouridine synthase (COG0042; EC 1.3.1.91): LA_RS00040 (WP_000619224.1, 329 aa), LA_RS14505 (WP_000891135.1, 347 aa)
- MiaA, tRNA A37 N6-isopentenylltransferase MiaA (COG0324; EC 2.5.1.75): LA_RS06250 (WP_000143821.1, 297 aa)
- MiaB, tRNA A37 methylthiotransferase MiaB (COG0621; EC 2.8.4.3): LA_RS01685 (WP_000555988.1, 437 aa), LA_RS04605 (WP_000114512.1, 449 aa), LA_RS04745 (WP_000358323.1, 437 aa)
- TsaB, tRNA A37 threonylcarbamoyladenosine modification protein TsaB (COG1214): LA_RS00180 (WP_000721734.1, 226 aa)
- TsaC, tRNA A37 threonylcarbamoyladenosine synthetase subunit TsaC/SUA5/YrdC (COG0009; EC 2.7.7.87): LA_RS00105 (WP_000603802.1, 202 aa), LA_RS09205 (WP_001293686.1, 315 aa)
- TsaD, tRNA A37 threonylcarbamoyltransferase TsaD (COG0533; EC 2.3.1.234): LA_RS05965 (WP_000579852.1, 338 aa)
- TsaE, tRNA A37 threonylcarbamoyladenosine biosynthesis protein TsaE (COG0802): LA_RS00175 (WP_000418142.1, 190 aa)
- TrmB, tRNA G46 N7-methylase TrmB (COG0220; EC 2.1.1.33): LA_RS00650 (WP_000249518.1, 217 aa)
- TrmD, tRNA G37 N-methylase TrmD (COG0336; EC 2.1.1.228): LA_RS09950 (WP_000671159.1, 231 aa)
- MnmA, tRNA U34 2-thiouridine synthase MnmA/TrmU, contains the PP-loop ATPase domain (COG0482; EC 2.8.1.13): LA_RS06130 (WP_000033460.1, 375 aa)
- MnmC, tRNA U34 5-methylaminomethyl-2-thiouridine-forming methyltransferase MnmC (COG4121; EC 2.1.1.61): LA_RS14490 (WP_000958882.1, 647 aa)
- MnmE, tRNA U34 5-carboxymethylaminomethyl modifying GTPase MnmE/TrmE (COG0486): LA_RS00800 (WP_001000163.1, 456 aa)
- MnmG, tRNA U34 5-carboxymethylaminomethyl modifying enzyme MnmG/GidA (COG0445): LA_RS17730 (WP_000572982.1, 635 aa)
- PcnB, tRNA nucleotidyltransferase/poly(A) polymerase (COG0617; EC 2.7.7.72): LA_RS08130 (WP_000185977.1, 432 aa), LA_RS12380 (WP_000670773.1, 487 aa)
- QueA, S-adenosylmethionine:tRNA-ribosyltransferase-isomerase (queuine synthetase) (COG0809; EC 2.4.99.17): LA_RS18570 (WP_000897624.1, 352 aa)
- QueC, 7-cyano-7-deazaguanine synthase (queuosine biosynthesis) (COG0603; EC 6.3.4.20): LA_RS01430 (WP_001088969.1, 242 aa)
- QueD, 6-pyruvoyl-tetrahydropterin synthase (COG0720; EC 4.1.2.50): LA_RS01425 (WP_000391049.1, 128 aa), LA_RS11390 (WP_000465997.1, 136 aa)
- QueE, 7-carboxy-7-deazaguanine synthase NrdG/QueE (COG0602; EC:4.3.99.3): LA_RS16365 (WP_000369357.1, 237 aa)
- QueFC, NADPH-dependent 7-cyano-7-deazaguanine reductase QueF, C-terminal domain (COG0780; EC 1.7.1.13): LA_RS08635 (WP_000856053.1, 133 aa)
- QueG, Epoxyqueuosine reductase QueG (queuosine biosynthesis) (COG1600; EC 1.17.99.6): LA_RS10245 (WP_000572974.1, 312 aa)
- SpoU, tRNA G18 (ribose-2'-O)-methylase SpoU (COG0566; EC 2.1.1.34): LA_RS03310 (WP_000280345.1, 284 aa), LA_RS07660 (WP_061215410.1, 255 aa)
- TadA, tRNA(Arg) A34 adenosine deaminase TadA (COG0590; EC 3.5.4.33): LA_RS17625 (WP_000047040.1, 201 aa)
- RluF, tRNA(Tyr)-35 pseudouridylate synthase RluF (COG1187): LA_RS09530 (WP_001053851.1, 246 aa)
- Tgt, Queuine/archaeosine tRNA-ribosyltransferase (COG0343; EC 2.4.2.29): LA_RS12685 (WP_000577236.1, 374 aa)
- TilS, tRNA(Ile)-lysidine synthase TilS/MesJ or tRNA-C32 2-thiocytidine synthase TtcA (COG0037; EC 6.3.4.19;EC 2.8.1.-): LA_RS00675 (WP_001205039.1, 433 aa)
- TrmA, tRNA/tmRNA/rRNA uracil-C5-methylase, TrmA/RlmC/RlmD family (COG2265; EC 2.1.1.35;EC 2.1.1.189;EC 2.1.1.190): LA_RS00450 (WP_000834066.1, 415 aa), LA_RS01245 (WP_000804174.1, 393 aa), LA_RS12285 (WP_000884774.1, 454 aa)
- CmoM, tRNA-U34 5-carboxymethoxyuridine methylase CmoM (COG2227; EC:2.1.1.-): LA_RS00380 (WP_001082180.1, 283 aa), LA_RS05600 (WP_000402846.1, 287 aa), LA_RS06545 (WP_001015425.1, 405 aa), LA_RS06665 (WP_002082140.1, 287 aa), LA_RS06710 (WP_000661932.1, 320 aa), LA_RS11055 (WP_000347675.1, 295 aa), LA_RS11895 (WP_000780983.1, 247 aa), LA_RS12395 (WP_001283365.1, 207 aa), LA_RS14025 (WP_000283287.1, 267 aa)
- TapT, tRNA-U47 aminocarboxypropyltransferase TapT (COG1187; EC:2.5.1.25): LA_RS09530 (WP_001053851.1, 246 aa)
- TrmL, tRNA(Leu) C34 or U34 (ribose-2'-O)-methylase TrmL, contains SPOUT domain (COG0219; EC 2.1.1.207): LA_RS02725 (WP_000061100.1, 153 aa)
- TrmN6, tRNA1(Val) A37 N6-methylase TrmN6 (COG4123; EC 2.1.1.223): LA_RS08530 (WP_000188046.1, 205 aa)
- TrmR, tRNA 5-hydroxyU34 O-methylase TrmR/YrrM (COG4122; EC 2.1.1.-): LA_RS01820 (WP_000087781.1, 231 aa), LA_RS01830 (WP_261162062.1, 162 aa), LA_RS13855 (WP_000033675.1, 225 aa)
- Trm14, tRNA-G6 N2-methylase Trm14 (COG0116; EC 2.1.1.256): LA_RS05340 (WP_000118752.1, 405 aa), LA_RS11180 (WP_000181054.1, 416 aa)
- TruA, tRNA-U38,U39,U40 pseudouridine synthase TruA (COG0101; EC 5.4.99.12): LA_RS11360 (WP_080010667.1, 265 aa)
- TruB, tRNA-U55 pseudouridine synthase TruB (COG0130; EC 5.4.99.25): LA_RS03940 (WP_001082025.1, 309 aa)
- TruD, tRNA(Glu) U13 pseudouridine synthase TruD (COG0585; EC 5.4.99.27): LA_RS02220 (WP_000424589.1, 408 aa)
Not found in this genome: MiaE (COG4445), TcdA (COG1179), Bud32 (COG3642), Pcc1 (COG2892), Trm11 (COG1041), CCA1 (COG1746), Cgi121 (COG1617), Gcd14 (COG2519), Pus10 (COG1258), SEN2 (COG1676), SelU (COG2603), Tan1 (COG1818), Thg1 (COG4021), TiaS (COG1571), TmcA (COG1444), TmcAL (COG1323), Trl1 (COG5324), Trm4 (COG0144), Trm5 (COG2520), Trm7 (COG0293), TrmFO (COG1206), TrmJ (COG0565), Dcm (COG0270), CmoB (COG0500), TrmK (COG2384), TrmO (COG1720), TrmY (COG1901), Trm1 (COG1867), Trm10 (COG2419), Tyw1 (COG0731), Tyw3 (COG1590),  (COG2117)
